Organism: Citrus clementina
Source: MapMan bin assignment (PLAZA 5.0)

Genes assigned to this bin (1):
- LOC18039451 (DNA ligase 6)

MapMan bin: DNA damage response > nonhomologous end-joining (NHEJ) repair > DNA ligase (LIG6)
Identifier: 14.4.5
Parent bin: DNA damage response > nonhomologous end-joining (NHEJ) repair
